# beta-Lactam resistance - Pseudomonas mandelii
KEGG pathway pman01501
Organism: Pseudomonas mandelii (Prokaryotes > Bacteria > other Gammaproteobacteria > Pseudomonas)
Derived from the reference map by orthology, which does not show that the pathway is active here.
Class: Human Diseases > Drug resistance: antimicrobial

The beta-lactam antibiotics are the most widely used group of antibiotics, which exert their effect by interfering with the structural crosslinking of peptidoglycans in bacterial cell walls. Over the past decades, a rapid increase in the number of beta-lactam-resistant clinical isolates is observed. Bacterial resistance to beta-lactam antibiotics can be achieved by any of the following strategies: producing inactivating enzymes called beta-lactamases, altering the beta-lactam targets of penicillin-binding proteins (PBPs), reducing transport of beta-lactams into the periplasmic space via changes in porins, and using the mechanisms for exclusion of beta-lactams by way of efflux pumps. Resistance may result from intrinsic properties of organisms, through gene mutations, and through plasmid- and transposon-specified genes.

Interactions and regulation (reference wiring, genes placed by orthology):
- Key: -> activation, -| inhibition, => induced expression, =| repressed expression, --- binding, -+- dissociation, ..> indirect effect, -/- lost interaction, ... state change.
- UDPMurNAc(oyl-L-Ala-D-gamma-Glu-L-Lys-D-Ala-D-Ala) -| ampR
- ampR =| OU5_1307 [ampC]
- Colistin (INN)/Polymyxin B (INN) -> OU5_0718 [parS] (indirect effect)
- OU5_0718 [parS] -> OU5_0719 [parR] (phosphorylation)
- OU5_0719 [parR] =| OU5_4865 [oprD]/OU5_0376 [oprD]
- OU5_4865 [oprD]/OU5_0376 [oprD] -> beta-Lactam antibiotics
- beta-Lactam antibiotics -| OU5_3058 [mrcA]; OU5_4210 [mrdA]/OU5_1448 [mrdA]; OU5_4528 [ftsI]; the complex of emhB group (emhB, OU5_0558 [acrB], OU5_4793 [acrB], OU5_0481 [acrB]) + emhA group (emhA, OU5_0557 [acrA], OU5_4794 [acrA], OU5_0480 [acrA]) + emhC/OU5_2967 [tolC]/OU5_0482 [oprM]
- beta-Lactam antibiotics -> OU5_2214 [ampG] (indirect effect)
- OU5_2214 [ampG] -> OU5_5480 [nagZ] (indirect effect)
- OU5_5480 [nagZ] -| ampR (indirect effect)
- OU5_1307 [ampC] -| beta-Lactam antibiotics

Genes:
- OU5_4865: outer membrane porin [K18093; EC 3.4.21.-]
- OU5_0376: outer membrane porin [K18093; EC 3.4.21.-]
- OU5_2214: muropeptide permease AmpG [K08218]
- OU5_5480: beta-hexosaminidase [K01207; EC 3.2.1.52]
- ampR (OU5_1306): transcriptional activator AmpR [K17850]
- OU5_1307: beta-lactamase [K01467; EC 3.5.2.6]
- OU5_0718: periplasmic sensor Signal transduction histidine kinase [K18072; EC 2.7.13.3]
- OU5_0719: two component transcriptional regulator [K18073]
- OU5_0557: secretion protein HlyD [K03585]
- emhA (OU5_2133): Membrane fusion protein [K03585]
- OU5_4794: secretion protein HlyD [K03585]
- OU5_0480: multidrug efflux pump membrane fusion protein [K03585]
- OU5_0558: hydrophobe/amphiphile efflux-1 HAE1 [K18138]
- emhB (OU5_2134): Inner membrane pump protein [K18138]
- OU5_4793: multidrug efflux protein [K18138]
- OU5_0481: multidrug efflux pump HAE1-family transporter protein [K18138]
- emhC (OU5_2135): Outer membrane protein [K18139]
- OU5_0482: putative RND efflux system, outer membrane lipoprotein, NodT family [K18139]
- OU5_2967: Type I secretion outer membrane protein, TolC [K12340]
- OU5_3058: penicillin-binding protein 1A [K05366; EC 2.4.99.28, 3.4.16.4]
- OU5_4210: peptidoglycan glycosyltransferase [K05515; EC 3.4.16.4]
- OU5_1448: peptidoglycan glycosyltransferase [K05515; EC 3.4.16.4]
- OU5_4528: peptidoglycan synthetase FtsI [K03587; EC 3.4.16.4]
